Pathway: Base excision repair - Porphyromonas somerae
KEGG pathway psoe03410
Organism: Porphyromonas somerae (Prokaryotes > Bacteria > Bacteroidota > Porphyromonas)
Derived from the reference map by orthology, which does not show that the pathway is active here.
Class: Genetic Information Processing > Replication and repair

Base excision repair (BER) is the predominant DNA damage repair pathway for the processing of small base lesions, derived from oxidation and alkylation damages. BER is normally defined as DNA repair initiated by lesion-specific DNA glycosylases and completed by either of the two sub-pathways: short-patch BER where only one nucleotide is replaced and long-patch BER where 2-13 nucleotides are replaced. Each sub-pathway of BER relies on the formation of protein complexes that assemble at the site of the DNA lesion and facilitate repair in a coordinated fashion. This process of complex formation appears to provide an increase in specificity and efficiency to the BER pathway, thereby facilitating the maintenance of genome integrity by preventing the accumulation of highly toxic repair intermediates.

Genes:
nth (CE91St14_00630): endonuclease III [K10773; EC 3.2.2.-, 4.2.99.18]
ung2 (CE91St14_01380): uracil-DNA glycosylase 2 [K03648; EC 3.2.2.27]
CE91St14_12220: A/G-specific adenine glycosylase [K03575; EC 3.2.2.31]
nfo (CE91St14_22430): putative endonuclease 4 [K01151; EC 3.1.21.2]
CE91St14_22220: DNA polymerase I [K02335; EC 2.7.7.7]
CE91St14_20000: single-stranded-DNA-specific exonuclease RecJ [K07462; EC 3.1.-.-]
ligA (CE91St14_12840): DNA ligase [K01972; EC 6.5.1.2]
